A pathway in Pan troglodytes.

Interactions (the order is not curated; it follows the arrows of the diagram):
1. Ca²⁺ is linked to Ca²⁺ (catalysed by (CACNA1G, CACNA1C))
2. Ca²⁺ -> Epinephrine
3. Epinephrine is linked to Epinephrine
4. Epinephrine -> Increased heart rate Increased blood pressure Raise glucose level (dashed line)
5. Nicotine binds (CHRNB4, CHRNA3)
6. Na⁺ is linked to Na⁺ (catalysed by (CHRNB4, CHRNA3))
7. Na⁺ -> (CACNA1G, CACNA1C) (dashed line)
8. K⁺ is linked to K⁺ (catalysed by (CHRNB4, CHRNA3))

Genes and proteins (4): CHRNB4, CACNA1G, CACNA1C, CHRNA3

Metabolites: Na⁺, K⁺, Nicotine, Ca²⁺, Epinephrine

Pathway name: Nicotine effect on chromaffin cells
Pan troglodytes pathway, WikiPathways WP1603
This pathway was inferred from Homo sapiens pathway WP1603.gpml (WP1603_r140126) with a 100.0% conversion rate.
Classified as: nicotine drug pathway; chromaffin cell

Nicotine is an alkaloid found in tobacco plants. It is a substance that acts as a stimulant in humans and is one of the main factors responsible for tobacco dependence. When nicotine enters the body, it is distributed quickly through the bloodstream, and it can cross the blood-brain barrier to enter the central nervous system (CNS). It binds to two main types of nicotinic acetylcholine receptors: the ganglion type and the CNS type.

In chromaffin cells in the adrenal medulla, nicotine binds to the ganglion-type nicotinic acetylcholine receptor, which is composed of alpha 3 (CHRNA3) and beta 4 (CHRNB4) subunits. By binding to the receptors, nicotine causes cell depolarization and an influx of calcium through voltage dependent calcium channels. Calcium triggers the release of epinephrine from the chromaffin vesicles into the bloodstream, which leads to increased heart rate and blood pressure and elevation of blood glucose level.

Sources: PharmGKB Nicotine in Chromaffin Cells, Wikipedia:Nicotine

Diagram labels: Chromaffin cell; Bloodstream; Vesicle